Two-component system - Fermentimonas caenicola
KEGG pathway pbt02020
Organism: Fermentimonas caenicola (Prokaryotes > Bacteria > Bacteroidota > Fermentimonas)
Projected from a reference pathway through KEGG orthologs, so not all of it need apply to this organism.
Only part of this genome's gene assignments is listed here.
Class: Environmental Information Processing > Signal transduction

Genes:
* ING2E5B_0670: alkaline phosphatase [K01077; EC 3.1.3.1]
* ING2E5B_1146: alkaline phosphatase [K01077; EC 3.1.3.1]
* ING2E5B_2103: hypothetical protein [K01077; EC 3.1.3.1]
* ING2E5B_1419: glycoside hydrolase family 5 [K01179; EC 3.2.1.4]
* glnA1 (ING2E5B_1876): glutamine synthetase [K01915; EC 6.3.1.2]
* glnA3 (ING2E5B_1880): glutamine synthetase [K01915; EC 6.3.1.2]
* ING2E5B_0488: hypothetical protein [K01991]
* ING2E5B_1162: phosphate ABC transporter, phosphate-binding protein PstS [K02040]
* dnaA (ING2E5B_0001): chromosomal replication initiator protein [K02313]
* ING2E5B_1209: RNA polymerase sigma-54 factor [K03092]
* ING2E5B_0335: sigma factor regulatory protein, FecR/PupR family [K07165]
* ING2E5B_0653: hypothetical protein [K07165]
* ING2E5B_1222: hypothetical protein [K07165]
* ING2E5B_1452: copper\/silver resistance-related transport membrane protein [K07787]
* ING2E5B_1453: hypothetical protein [K07796]
* ING2E5B_1454: hypothetical protein [K07798]
* ING2E5B_0456: outer membrane efflux protein [K12340]
* ING2E5B_0736: outer membrane efflux protein [K12340]
* ING2E5B_0792: outer membrane efflux protein [K12340]
* ING2E5B_1615: hypothetical protein [K12340]
* ING2E5B_1857: hypothetical protein [K12340]
* ING2E5B_0487: hypothetical protein [K16692; EC 2.7.10.3]
